Organism: Methanosarcina barkeri 3. Proteins placed by automatic annotation (unreviewed entries).

Sub-pathway: UDP-N-acetyl-alpha-D-glucosamine from N-acetyl-alpha-D-glucosamine 1-phosphate
Step 1 of 1: UDP-N-acetylglucosamine diphosphorylase (EC 2.7.7.23); glucosamine-1-phosphate N-acetyltransferase (EC 2.3.1.157). Genes: MSBR3_2500 (A0A0E3SNW2)
  N-acetyl-alpha-D-glucosamine 1-phosphate + UTP + H(+) = UDP-N-acetyl-alpha-D-glucosamine + diphosphate [RHEA:13509]
  alpha-D-glucosamine 1-phosphate + acetyl-CoA = N-acetyl-alpha-D-glucosamine 1-phosphate + CoA + H(+) [RHEA:13725]

Not placed at a step:
Other members. Genes: MSBR3_2497 (A0A0E3WX54)

Pathway: UDP-N-acetyl-alpha-D-glucosamine biosynthesis (nucleotide-sugar biosynthesis) in Methanosarcina barkeri 3.
